EMBL GEMs Gracilimonas tropica DSM 19535: Reactions with no subsystem
Organism: Gracilimonas tropica DSM 19535
23 reactions and 15 genes.

- H+ + NADH + Ammonium + Pyruvate -> L-Alanine + H2O + NAD+ in the cytosol. L-alanine dehydrogenase (EC 1.4.1.1), encoded by WP_020403385.1.
- 0.000215957 10-Formyltetrahydrofolate + 0.497466 L-Alanine + 0.000215957 S-Adenosyl-L-methionine + 0.286451 L-Arginine + 0.233442 L-Asparagine + 0.233442 L-Aspartate + 52.4155 ATP + 0.00504062 Calcium + 0.00504062 Chloride + 0.000557809 CoA + 9.68419e-05 Co2+ + 0.129292 CTP + 0.000686609 Cu2+ + 0.0886878 L-Cysteine + 0.0253397 DATP + 0.0261638 DCTP + 0.0261638 DGTP + 0.0253397 DTTP + 0.000215957 FAD + 0.00650293 Fe2+ + 0.00756142 Fe3+ + 0.254849 L-Glutamine + 0.254849 L-Glutamate + 0.59329 Glycine + 0.208303 GTP + 47.0666 H2O + 0.0917461 L-Histidine + 0.281354 L-Isoleucine + 0.189029 Potassium + 0.436303 L-Leucine + 0.332324 L-Lysine + 0.148832 L-Methionine + 0.00840103 Magnesium + 0.000215957 5,10-Methylenetetrahydrofolate + 0.000669178 Mn2+ + 9.68419e-05 Menaquinol 8 + 0.00177318 NAD+ + 0.000432883 NADP+ + 0.179414 L-Phenylalanine + 0.214074 L-Proline + 0.000215957 Pyridoxal 5'-phosphate + 0.000215957 Riboflavin + 0.208977 L-Serine + 0.004201 Sulfate + 0.000215957 5,6,7,8-Tetrahydrofolate + 0.000215957 Thiamine diphosphate + 0.245675 L-Threonine + 0.0550478 L-Tryptophan + 0.133541 L-Tyrosine + 0.0968419 Undecaprenyl-diphospho-N-acetylmuramoyl-(N-acetylglucosamine)-L-ala-D-glu-meso-2,6-diaminopimeloyl-D-ala-D-ala + 0.139553 UTP + 0.409798 L-Valine + 0.000330231 Zinc -> 52.2462 ADP + 52.2462 H+ + 52.242 Phosphate + 0.749462 Diphosphate in the cytosol. Biomass reaction, no gene assigned.
- Arsenate + Reduced thioredoxin -> Arsenite + H2O + Oxidized thioredoxin in the cytosol. Arsenate reductase (thioredoxin) (EC 1.20.4.4), encoded by WP_020402362.1.
- 4-Carboxymuconolactone -> CO2 + H+ + 5-Oxo-4,5-dihydrofuran-2-acetate in the cytosol. 4 carboxymuconolactone decarboxylase (EC 4.1.1.44), no gene assigned.
- O-Acetyl-L-serine + Thiosulfate -> Acetate + S-Sulfo-L-cysteine in the cytosol. CYSS2 (EC 2.5.1.47), encoded by WP_020404664.1.
- 2 Reduced glutathione + S-Sulfo-L-cysteine <-> L-Cysteine + Oxidized glutathione + H+ + Sulfite in the cytosol. SCYSSL, no gene assigned.
- L-Cysteine + H+ + NADPH -> L-Alanine + Hydrogen sulfide + NADP+ in the cytosol. Cysteine lyase (nadph), encoded by WP_020402523.1.
- L-Homocysteine + L-Serine -> H2O + L Cystathionine in the cytosol. Cystathionine b synthase, no gene assigned.
- H2O + L Cystathionine -> 2-Oxobutanoate + L-Cysteine + Ammonium in the cytosol. Cystathionine g lyase, encoded by WP_020401653.1.
- (S)-3-Hydroxydodecanoyl-CoA <-> H2O + Trans Dodec 2 enoyl CoA in the cytosol. 3 hydroxyacyl CoA dehydratase  3 hydroxydodecanoyl CoA, encoded by WP_020403729.1.
- Acetoacetyl-CoA + H+ + NADH <-> NAD+ + S 3 Hydroxybutyryl CoA in the cytosol. 3 hydroxyacyl CoA dehydrogenase  acetoacetyl CoA, encoded by WP_020401946.1 or WP_020404131.1.
- S 3 Hydroxybutyryl CoA <-> Crotonoyl-CoA + H2O in the cytosol. 3 hydroxyacyl CoA dehydratase  3 hydroxybutanoyl CoA, encoded by WP_020403729.1.
- 5-Formamido-1-(5-phospho-D-ribosyl)imidazole-4-carboxamide -> H2O + IMP in the cytosol. IMP cyclohydrolase (EC 3.5.4.10), encoded by WP_020402529.1.
- 3-Oxohexanoyl-CoA + CoA -> Acetyl-CoA + Butanoyl-CoA in the cytosol. 3-ketoacyl-CoA thiolase (EC 2.3.1.9), encoded by WP_020401652.1 or WP_020403670.1.
- 3-Oxooctanoyl-CoA + CoA -> Acetyl-CoA + Hexanoyl-CoA (n-C6:0CoA) in the cytosol. 3-ketoacyl-CoA thiolase (EC 2.3.1.9), encoded by WP_020403670.1.
- 3-Oxodecanoyl-CoA + CoA -> Acetyl-CoA + Octanoyl-CoA (n-C8:0CoA) in the cytosol. 3-ketoacyl-CoA thiolase (EC 2.3.1.9), encoded by WP_020403670.1.
- 3-Oxododecanoyl-CoA + CoA -> Acetyl-CoA + Decanoyl-CoA (n-C10:0CoA) in the cytosol. 3-ketoacyl-CoA thiolase (EC 2.3.1.9), encoded by WP_020403670.1.
- 3-Oxotetradecanoyl-CoA + CoA -> Acetyl-CoA + Dodecanoyl-CoA (n-C12:0CoA) in the cytosol. 3-ketoacyl-CoA thiolase (EC 2.3.1.9), encoded by WP_020403670.1.
- 3-Oxohexadecanoyl-CoA + CoA -> Acetyl-CoA + Tetradecanoyl-CoA (n-C14:0CoA) in the cytosol. 3-ketoacyl-CoA thiolase (EC 2.3.1.9), encoded by WP_020403670.1.
- Nicotinate D-ribonucleotide + Diphosphate <-> H+ + Nicotinate + 5-Phospho-alpha-D-ribose 1-diphosphate in the cytosol. Nicotinate phosphoribosyltransferase, encoded by WP_020403159.1.
- 3-Phospho-D-glyceroyl phosphate + ADP <-> 3-Phospho-D-glycerate + ATP in the cytosol. Phosphoglycerate kinase, encoded by WP_020403202.1.
- 3-Phospho-D-glycerate <-> D-Glycerate 2-phosphate in the cytosol. Phosphoglycerate mutase (EC 5.4.2.12), encoded by WP_020403270.1.
- D-Glucose 6-phosphate + H2O -> D-Glucose + Phosphate in the cytosol. PPGKr (EC 3.1.3.9), encoded by WP_020404365.1.

Genes: WP_020403385.1, WP_020402362.1, WP_020402523.1, WP_020404664.1, WP_020401653.1, WP_020403729.1, WP_020401946.1, WP_020404131.1, WP_020402529.1, WP_020401652.1, WP_020403670.1, WP_020403159.1, WP_020403202.1, WP_020403270.1, WP_020404365.1